Gut microbiome atlas model msp_0009: Primary bile acid biosynthesis
Organism: [Clostridium] bolteae (metagenomic species pangenome msp_0009)
8 reactions.
The model file names no subsystems; reactions are grouped by the subsystem or pathway that their identifiers have in BiGG, VMH, KEGG or MetaCyc, so a group may be only a fragment of its pathway.

reaction | equation | compartment | EC | gene rule | PMID
Taurocholate amidohydrolase | H2O + Taurocholate <-> Taurine + Cholate | cytosol | 3.5.1.24 | - | -
chenodeoxycholoyltaurine amidohydrolase | H2O + Taurochenodeoxycholate <-> Taurine + Chenodiol | cytosol | 3.5.1.24, 3.5.1.74 | - | -
Glycochenodeoxycholate amidohydrolase | H2O + Glycochenodeoxycholate <-> Glycine + Chenodiol | cytosol | 3.5.1.24 | - | -
Glycocholate amidohydrolase | H2O + Glycocholate <-> Glycine + Cholate | cytosol | 3.5.1.24 | - | -
3alpha,7alpha-Dihydroxy-5beta-cholestane:NAD+ oxidoreductase | NADH + H+ + 7alpha-Hydroxy-5beta-cholestan-3-one -> NAD + 5beta-Cholestane-3alpha,7alpha-diol | cytosol | 1.1.1.50, 1.1.1.53 | - | -
3alpha,7alpha-Dihydroxy-5beta-cholestane:NADP+ oxidoreductase | NADPH + H+ + 7alpha-Hydroxy-5beta-cholestan-3-one -> NADP + 5beta-Cholestane-3alpha,7alpha-diol | cytosol | 1.1.1.50, 1.1.1.53 | - | -
3alpha,7alpha,12alpha-Trihydroxy-5beta-cholestane:NAD+ | NADH + H+ + 7alpha,12alpha-Dihydroxy-5beta-cholestan-3-one -> NAD + 3alpha,7alpha,12alpha-Trihydroxycoprostane | cytosol | 1.1.1.50, 1.1.1.53 | - | -
3alpha,7alpha,12alpha-Trihydroxy-5beta-cholestane:NADP+ | NADPH + H+ + 7alpha,12alpha-Dihydroxy-5beta-cholestan-3-one -> NADP + 3alpha,7alpha,12alpha-Trihydroxycoprostane | cytosol | 1.1.1.50, 1.1.1.53 | - | -